L-phenylalanine degradation in Motacilla alba

Class: Amino-acid degradation. Proteins placed by automatic annotation (unreviewed entries).

Sub-pathway: acetoacetate and fumarate from L-phenylalanine
Step 1 of 6: phenylalanine 4-monooxygenase (EC 1.14.16.1). Genes: Pah (MOTALB_R09333, A0A7K5BW05)
  (6R)-L-erythro-5,6,7,8-tetrahydrobiopterin + L-phenylalanine + O2 = (4aS,6R)-4a-hydroxy-L-erythro-5,6,7,8-tetrahydrobiopterin + L-tyrosine [RHEA:20273]
Step 2 of 6: tyrosine transaminase (EC 2.6.1.5); aromatic-amino-acid transaminase (EC 2.6.1.57). Genes: Tat (MOTALB_R12451, A0A7K5C6N2)
  L-tyrosine + 2-oxoglutarate = 3-(4-hydroxyphenyl)pyruvate + L-glutamate [RHEA:15093]
Step 4 of 6: homogentisate 1,2-dioxygenase (EC 1.13.11.5). Genes: Hgd (MOTALB_R02178, A0A7K5C7H3)
  homogentisate + O2 = 4-maleylacetoacetate + H(+) [RHEA:15449]
Step 5 of 6: maleylacetoacetate isomerase (EC 5.2.1.2). Genes: Gstz1 (MOTALB_R00992, A0A7K5CGJ5)
  4-maleylacetoacetate = 4-fumarylacetoacetate [RHEA:14817]
Step 6 of 6: fumarylacetoacetase (EC 3.7.1.2). Genes: Fah (MOTALB_R03116, A0A7K5C673)
  4-fumarylacetoacetate + H2O = acetoacetate + fumarate + H(+) [RHEA:10244]
